A KEGG organism pathway
Organism: Drepanopeziza brunnea (Eukaryotes > Fungi > Ascomycetes > Leotiomycetes)
Genes are placed on KEGG's reference pathway by orthology. The organism may not use every step.

## Reaction sequence 1
Step 1: Phosphoenolpyruvate + D-Erythrose 4-phosphate => 2-Dehydro-3-deoxy-D-arabino-heptonate 7-phosphate. Phosphoenolpyruvate + D-Erythrose 4-phosphate + H2O <=> 2-Dehydro-3-deoxy-D-arabino-heptonate 7-phosphate + Orthophosphate (R01826, EC 2.5.1.54). Catalysed by 3-deoxy-7-phosphoheptulonate synthase: MBM_09194, MBM_05965.
Step 2: 2-Dehydro-3-deoxy-D-arabino-heptonate 7-phosphate => 3-Dehydroquinate. 2-Dehydro-3-deoxy-D-arabino-heptonate 7-phosphate <=> 3-Dehydroquinate + Orthophosphate (R03083, EC 4.2.3.4). Catalysed by 3-dehydroquinate synthase: MBM_04236; pentafunctional AROM polypeptide: MBM_07361.
Step 3: 3-Dehydroquinate <=> 3-Dehydroshikimate. 3-Dehydroquinate <=> 3-Dehydroshikimate + H2O (R03084, EC 4.2.1.10). Catalysed by 3-dehydroquinate dehydratase I: MBM_08894; 3-dehydroquinate dehydratase II: MBM_09549; pentafunctional AROM polypeptide: MBM_07361.
Step 4: 3-Dehydroshikimate <=> Shikimate. Shikimate + NADP+ <=> 3-Dehydroshikimate + NADPH + H+ (R02413, EC 1.1.1.25). Catalysed by pentafunctional AROM polypeptide: MBM_07361.
Step 5: Shikimate => Shikimate 3-phosphate. ATP + Shikimate <=> ADP + Shikimate 3-phosphate (R02412, EC 2.7.1.71). Catalysed by pentafunctional AROM polypeptide: MBM_07361.
Step 6: Shikimate 3-phosphate <=> 5-O-(1-Carboxyvinyl)-3-phosphoshikimate. Phosphoenolpyruvate + Shikimate 3-phosphate <=> Orthophosphate + 5-O-(1-Carboxyvinyl)-3-phosphoshikimate (R03460, EC 2.5.1.19). Catalysed by pentafunctional AROM polypeptide: MBM_07361.
Step 7: 5-O-(1-Carboxyvinyl)-3-phosphoshikimate => Chorismate. 5-O-(1-Carboxyvinyl)-3-phosphoshikimate <=> Chorismate + Orthophosphate (R01714, EC 4.2.3.5). Catalysed by chorismate synthase: MBM_05001.

## Reaction sequence 2
Step 1: Chorismate => Anthranilate. Chorismate + Ammonia <=> Anthranilate + Pyruvate + H2O (R00985, EC 4.1.3.27). Catalysed by anthranilate synthase component I: MBM_09088; anthranilate synthase / indole-3-glycerol phosphate synthase / phosphoribosylanthranilate isomerase: MBM_07689. Alternatively: Chorismate + L-Glutamine <=> Anthranilate + Pyruvate + L-Glutamate (R00986, EC 4.1.3.27). Catalysed by anthranilate synthase component I: MBM_09088; anthranilate synthase / indole-3-glycerol phosphate synthase / phosphoribosylanthranilate isomerase: MBM_07689.
Step 2: Anthranilate <=> N-(5-Phospho-D-ribosyl)anthranilate. N-(5-Phospho-D-ribosyl)anthranilate + Diphosphate <=> Anthranilate + 5-Phospho-alpha-D-ribose 1-diphosphate (R01073, EC 2.4.2.18). Catalysed by anthranilate phosphoribosyltransferase: MBM_05782.
Step 3: N-(5-Phospho-D-ribosyl)anthranilate <=> 1-(2-Carboxyphenylamino)-1-deoxy-D-ribulose 5-phosphate (R03509, EC 5.3.1.24). Catalysed by anthranilate synthase / indole-3-glycerol phosphate synthase / phosphoribosylanthranilate isomerase: MBM_07689.
Step 4: 1-(2-Carboxyphenylamino)-1-deoxy-D-ribulose 5-phosphate <=> Indoleglycerol phosphate. 1-(2-Carboxyphenylamino)-1-deoxy-D-ribulose 5-phosphate <=> Indoleglycerol phosphate + CO2 + H2O (R03508, EC 4.1.1.48). Catalysed by anthranilate synthase / indole-3-glycerol phosphate synthase / phosphoribosylanthranilate isomerase: MBM_07689.
Step 5: Indoleglycerol phosphate <=> L-Tryptophan. L-Serine + Indoleglycerol phosphate <=> L-Tryptophan + D-Glyceraldehyde 3-phosphate + H2O (R02722, EC 4.2.1.20). Catalysed by tryptophan synthase: MBM_02667.

## Reaction sequence 3
Step 1: Chorismate <=> Prephenate (R01715, EC 5.4.99.5). Catalysed by chorismate mutase: MBM_00845.
Step 2: Prephenate => Phenylpyruvate. Prephenate <=> Phenylpyruvate + H2O + CO2 (R01373, EC 4.2.1.51, 4.2.1.91). Catalysed by cyclohexadienyl dehydratase: MBM_00670; prephenate dehydratase: MBM_07081.
Step 3: Phenylpyruvate <=> L-Phenylalanine. L-Phenylalanine + 2-Oxoglutarate <=> Phenylpyruvate + L-Glutamate (R00694, EC 2.6.1.1, 2.6.1.5, 2.6.1.57, 2.6.1.9). Catalysed by histidinol-phosphate aminotransferase: MBM_01616; aromatic amino acid aminotransferase I / 2-aminoadipate transaminase: MBM_09282; aspartate aminotransferase, cytoplasmic: MBM_00726; aspartate aminotransferase, mitochondrial: MBM_08997.

## Reaction sequence 4
Step 1: Chorismate <=> Prephenate. Reaction R01715 (MBM_00845), as in step 1 of reaction sequence 3.
Step 2: Prephenate <=> 3-(4-Hydroxyphenyl)pyruvate. Prephenate + NADP+ <=> 3-(4-Hydroxyphenyl)pyruvate + CO2 + NADPH + H+ (R01730, EC 1.3.1.13). Catalysed by prephenate dehydrogenase (NADP+): MBM_07073.
Step 3: 3-(4-Hydroxyphenyl)pyruvate <=> L-Tyrosine. L-Tyrosine + 2-Oxoglutarate <=> 3-(4-Hydroxyphenyl)pyruvate + L-Glutamate (R00734, EC 2.6.1.1, 2.6.1.5, 2.6.1.57, 2.6.1.9). Catalysed by histidinol-phosphate aminotransferase: MBM_01616; aromatic amino acid aminotransferase I / 2-aminoadipate transaminase: MBM_09282; aspartate aminotransferase, cytoplasmic: MBM_00726; aspartate aminotransferase, mitochondrial: MBM_08997.

## Further reactions
- L-Arogenate => L-Phenylalanine. L-Arogenate <=> L-Phenylalanine + H2O + CO2 (R00691, EC 4.2.1.51, 4.2.1.91). Catalysed by cyclohexadienyl dehydratase: MBM_00670; prephenate dehydratase: MBM_07081.
- 3-Dehydroshikimate => 3,4-Dihydroxybenzoate. 3-Dehydroshikimate <=> 3,4-Dihydroxybenzoate + H2O (R01627, EC 4.2.1.118). Catalysed by 3-dehydroshikimate dehydratase: MBM_00574.
- Quinate <=> 3-Dehydroquinate. Quinate + NAD+ <=> 3-Dehydroquinate + NADH + H+ (R01872, EC 1.1.1.24). Catalysed by quinate dehydrogenase: MBM_00576, MBM_09548.

## Compounds on the reference map, across all species
Phosphoenolpyruvate; L-Tryptophan; L-Phenylalanine; L-Tyrosine; Anthranilate; 5-Phospho-alpha-D-ribose 1-diphosphate; Phenylpyruvate; 3,4-Dihydroxybenzoate; Chorismate; Prephenate; D-Erythrose 4-phosphate; Quinate; D-Fructose 1,6-bisphosphate; L-Aspartate 4-semialdehyde; Indole; Shikimate; 3-Hydroxybenzoate; L-Arogenate; 3-Dehydroquinate; D-Fructose 1-phosphate; 3-(4-Hydroxyphenyl)pyruvate; 5-O-(1-Carboxyvinyl)-3-phosphoshikimate; 1-(2-Carboxyphenylamino)-1-deoxy-D-ribulose 5-phosphate; 3-Dehydroshikimate; Shikimate 3-phosphate; Indoleglycerol phosphate; N-(5-Phospho-D-ribosyl)anthranilate; 2-Dehydro-3-deoxy-D-arabino-heptonate 7-phosphate; 6-Deoxy-5-ketofructose 1-phosphate; 2-Amino-3,7-dideoxy-D-threo-hept-6-ulosonic acid; L-Homophenylalanine; 2-Oxo-4-phenylbutyric acid; 2-Benzylmalic acid; 3-Benzylmalic acid; (4R,5R)-4,5-Dihydroxycyclohexa-1(6),2-diene-1-carboxylate

This pathway is Phenylalanine, tyrosine and tryptophan biosynthesis - Drepanopeziza brunnea.
KEGG pathway mbe00400
Class: Metabolism > Amino acid metabolism

## Modules complete in this genome
- Shikimate pathway, phosphoenolpyruvate + erythrose-4P => chorismate (M00022)
- Tryptophan biosynthesis, chorismate => tryptophan (M00023)
- Phenylalanine biosynthesis, chorismate => phenylpyruvate => phenylalanine (M00024)
- Tyrosine biosynthesis, chorismate => HPP => tyrosine (M00025)

## Related pathways
- Glycolysis / Gluconeogenesis; Pentose phosphate pathway; Ubiquinone and other terpenoid-quinone biosynthesis; Tyrosine metabolism; Phenylalanine metabolism; Tryptophan metabolism; Carbon fixation by Calvin cycle; Folate biosynthesis
